A KEGG organism pathway
Organism: Candidatus Electrothrix sp. GW3-4 (Prokaryotes > Bacteria > Thermodesulfobacteriota > Electrothrix)
Derived from the reference map by orthology, which does not show that the pathway is active here.
Only part of this genome's gene assignments is listed here.

[Reactions]
Propanoyl-CoA => (S)-Methylmalonyl-CoA. ATP + Propanoyl-CoA + HCO3- <=> ADP + Orthophosphate + (S)-Methylmalonyl-CoA (R01859, EC 6.4.1.3). Catalysed by propionyl-CoA carboxylase alpha subunit: WGN25_15580.
(R)-Methylmalonyl-CoA <=> Succinyl-CoA (R00833, EC 5.4.99.2). Catalysed by methylmalonyl-CoA mutase, N-terminal domain: WGN25_01860.
Glycine => L-Serine. 5,10-Methylenetetrahydrofolate + Glycine + H2O <=> Tetrahydrofolate + L-Serine (R00945, EC 2.1.2.1). Catalysed by glycine hydroxymethyltransferase: glyA (WGN25_17715).
Citrate <=> cis-Aconitate. Citrate <=> cis-Aconitate + H2O (R01325, EC 4.2.1.3). Catalysed by aconitate hydratase A / 2-methylisocitrate dehydratase: acnA (WGN25_07270).
cis-Aconitate <=> Isocitrate. Isocitrate <=> cis-Aconitate + H2O (R01900, EC 4.2.1.3). Catalysed by aconitate hydratase A / 2-methylisocitrate dehydratase: acnA.
(S)-Malate <=> Oxaloacetate. (S)-Malate + NAD+ <=> Oxaloacetate + NADH + H+ (R00342, EC 1.1.1.37). Catalysed by malate dehydrogenase: mdh (WGN25_02990).
Formate <=> CO2. Formate + NAD+ <=> H+ + CO2 + NADH (R00519, EC 1.17.1.9). Catalysed by formate dehydrogenase major subunit: fdhF (WGN25_07030).
L-Glutamate => L-Glutamine. ATP + L-Glutamate + Ammonia <=> ADP + Orthophosphate + L-Glutamine (R00253, EC 6.3.1.2). Catalysed by glutamine synthetase: glnA (WGN25_17100).
Acetate => Acetyl-CoA. ATP + Acetate + CoA <=> AMP + Diphosphate + Acetyl-CoA (R00235, EC 6.2.1.1). Catalysed by acetyl-CoA synthetase: acs (WGN25_03250).

Name of this pathway: Glyoxylate and dicarboxylate metabolism - Candidatus Electrothrix sp. GW3-4
KEGG pathway elgw00630
Class: Metabolism > Carbohydrate metabolism
